Organism: Tranquillimonas rosea. Proteins placed by automatic annotation (unreviewed entries).

Sub-pathway: menaquinol from 1,4-dihydroxy-2-naphthoate
Step 2 of 2: demethylmenaquinone methyltransferase (EC 2.1.1.163); 2-methoxy-6-polyprenyl-1,4-benzoquinol methylase (EC 2.1.1.201). Genes: ubiE (SAMN04490244_11839, A0A1H9X5B4)
  a 2-demethylmenaquinol + S-adenosyl-L-methionine = a menaquinol + S-adenosyl-L-homocysteine + H(+) [RHEA:42640]
  a 2-methoxy-6-(all-trans-polyprenyl)benzene-1,4-diol + S-adenosyl-L-methionine = a 5-methoxy-2-methyl-3-(all-trans-polyprenyl)benzene-1,4-diol + S-adenosyl-L-homocysteine + H(+) [RHEA:28286]

Pathway: menaquinone biosynthesis (quinol/quinone metabolism) in Tranquillimonas rosea.
